A KEGG organism pathway
Organism: Blautia pseudococcoides (Prokaryotes > Bacteria > Clostridia > Blautia)
Derived from the reference map by orthology, which does not show that the pathway is active here.

Reactions:
  D-Fructose => D-Fructose 6-phosphate. ATP + D-Fructose <=> ADP + D-Fructose 6-phosphate (R00760, EC 2.7.1.4). Catalysed by fructokinase: A4V09_23065.
  D-Fructose 6-phosphate => D-Fructose 1,6-bisphosphate. ATP + D-Fructose 6-phosphate <=> ADP + D-Fructose 1,6-bisphosphate (R00756, EC 2.7.1.11). Catalysed by 6-phosphofructokinase 1: A4V09_19120; ATP-dependent phosphofructokinase / diphosphate-dependent phosphofructokinase: A4V09_03215, A4V09_10130, A4V09_16885.
  D-Fructose 1,6-bisphosphate => D-Fructose 6-phosphate. D-Fructose 1,6-bisphosphate + H2O <=> D-Fructose 6-phosphate + Orthophosphate (R00762, EC 3.1.3.11). Catalysed by fructose-1,6-bisphosphatase III: A4V09_09705.
  D-Fructose 6-phosphate <=> D-Fructose 1,6-bisphosphate. Diphosphate + D-Fructose 6-phosphate <=> Orthophosphate + D-Fructose 1,6-bisphosphate (R00764, EC 2.7.1.90). Catalysed by ATP-dependent phosphofructokinase / diphosphate-dependent phosphofructokinase: A4V09_03215, A4V09_10130, A4V09_16885.
  D-Fructose 1,6-bisphosphate <=> D-Glyceraldehyde 3-phosphate. D-Fructose 1,6-bisphosphate <=> Glycerone phosphate + D-Glyceraldehyde 3-phosphate (R01068, EC 4.1.2.13). Catalysed by fructose-bisphosphate aldolase, class I: A4V09_09260; fructose-bisphosphate aldolase, class II: A4V09_10125, A4V09_14610, A4V09_23415.
  D-Glyceraldehyde 3-phosphate <=> Glycerone phosphate (R01015, EC 5.3.1.1). Catalysed by triosephosphate isomerase (TIM): A4V09_03940, A4V09_20595.
  D-Fructose 1-phosphate <=> Glycerone phosphate + D-Glyceraldehyde (R02568, EC 4.1.2.13). Catalysed by fructose-bisphosphate aldolase, class I: A4V09_09260; fructose-bisphosphate aldolase, class II: A4V09_10125, A4V09_14610, A4V09_23415.
  D-Fructose 1-phosphate => D-Fructose 1,6-bisphosphate. ATP + D-Fructose 1-phosphate <=> ADP + D-Fructose 1,6-bisphosphate (R13203, EC 2.7.1.56). Catalysed by 1-phosphofructokinase: A4V09_21165.
  D-Fructose => D-Fructose 1-phosphate. Protein N(pi)-phospho-L-histidine + D-Fructose <=> Protein histidine + D-Fructose 1-phosphate (R03232, EC 2.7.1.202). Catalysed by fructose PTS system EIIBC or EIIC component: A4V09_21170.
  1,4-beta-D-Mannan => D-Mannose. 1,4-beta-D-Mannan + (n-1) H2O <=> n D-Mannose (R01332, EC 3.2.1.78). Catalysed by mannan endo-1,4-beta-mannosidase: A4V09_07525.
  L-Rhamnose <=> L-Rhamnulose (R02437, EC 5.3.1.14). Catalysed by L-rhamnose isomerase: A4V09_15315.
  L-Rhamnulose => L-Rhamnulose 1-phosphate. ATP + L-Rhamnulose <=> ADP + L-Rhamnulose 1-phosphate (R03014, EC 2.7.1.5). Catalysed by rhamnulokinase: A4V09_13745, A4V09_15320.
  L-Rhamnulose 1-phosphate => (S)-Lactaldehyde + Glycerone phosphate. L-Rhamnulose 1-phosphate <=> Glycerone phosphate + (S)-Lactaldehyde (R02263, EC 4.1.2.19). Catalysed by rhamnulose-1-phosphate aldolase: A4V09_15310.
  D-Sorbitol <=> D-Fructose. D-Sorbitol + NAD+ <=> D-Fructose + NADH + H+ (R00875, EC 1.1.1.14). Catalysed by L-iditol 2-dehydrogenase: A4V09_13120, A4V09_19240.
  L-Fucose <=> L-Fuculose (R03163, EC 5.3.1.25, 5.3.1.3). Catalysed by L-fucose/D-arabinose isomerase: A4V09_13750.
  L-Fuculose 1-phosphate => (S)-Lactaldehyde + Glycerone phosphate. L-Fuculose 1-phosphate <=> Glycerone phosphate + (S)-Lactaldehyde (R02262, EC 4.1.2.17). Catalysed by L-fuculose-phosphate aldolase: A4V09_13740.
  D-Allose 6-phosphate <=> D-Allulose 6-phosphate (R09030, EC 5.3.1.6). Catalysed by ribose 5-phosphate isomerase B: A4V09_13375.
  alpha-L-Fucopyranose <=> beta-L-Fucopyranose (R10764, EC 5.1.3.29). Catalysed by L-fucose mutarotase: A4V09_13735.

Name of this pathway: Fructose and mannose metabolism - Blautia pseudococcoides
KEGG pathway byl00051
Class: Metabolism > Carbohydrate metabolism
